# Cytoskeleton organisation > microfilament network > actin polymerisation > Arp2/3 actin polymerization initiation complex > component ArpC1

Organism: Trochodendron aralioides
Source: MapMan bin assignment (PLAZA 5.0)

Genes assigned to this bin (2):
- TAR383G0169
- TAR626G0242

Identifier: 20.2.2.1.3
Parent bin: Cytoskeleton organisation > microfilament network > actin polymerisation > Arp2/3 actin polymerization initiation complex
